A KEGG organism pathway
Organism: Xanthomonas prunicola (Prokaryotes > Bacteria > other Gammaproteobacteria > Xanthomonas)
The steps and any description are KEGG's general ones. This genome's genes are matched to them by orthology.

Reaction sequence 1 (genes listed for only part of it)
Step 1: Palmitoyl-CoA => trans-Hexadec-2-enoyl-CoA. Palmitoyl-CoA + FAD <=> trans-Hexadec-2-enoyl-CoA + FADH2 (R01279, EC 1.3.99.-). Catalysed by acyl-CoA dehydrogenase: MUG10_16585.
Step 2: trans-Hexadec-2-enoyl-CoA <=> (S)-3-Hydroxyhexadecanoyl-CoA. (S)-3-Hydroxyhexadecanoyl-CoA <=> trans-Hexadec-2-enoyl-CoA + H2O (R04738, EC 4.2.1.17). Catalysed by 3-hydroxyacyl-CoA dehydrogenase / enoyl-CoA hydratase / 3-hydroxybutyryl-CoA epimerase: MUG10_03160.
Step 3: (S)-3-Hydroxyhexadecanoyl-CoA <=> 3-Oxopalmitoyl-CoA. (S)-3-Hydroxyhexadecanoyl-CoA + NAD+ <=> 3-Oxopalmitoyl-CoA + NADH + H+ (R04737, EC 1.1.1.35). Catalysed by 3-hydroxyacyl-CoA dehydrogenase / enoyl-CoA hydratase / 3-hydroxybutyryl-CoA epimerase: MUG10_03160.
Step 4: 3-Oxopalmitoyl-CoA <=> Tetradecanoyl-CoA + Acetyl-CoA. Tetradecanoyl-CoA + Acetyl-CoA <=> CoA + 3-Oxopalmitoyl-CoA (R03991, EC 2.3.1.16). Catalysed by acetyl-CoA acyltransferase: MUG10_21860.
Step 5: Tetradecanoyl-CoA => trans-Tetradec-2-enoyl-CoA. Tetradecanoyl-CoA + FAD <=> trans-Tetradec-2-enoyl-CoA + FADH2 (R03990, EC 1.3.99.-). Catalysed by acyl-CoA dehydrogenase: MUG10_16585.
Step 6: trans-Tetradec-2-enoyl-CoA <=> (S)-3-Hydroxytetradecanoyl-CoA. (S)-3-Hydroxytetradecanoyl-CoA <=> trans-Tetradec-2-enoyl-CoA + H2O (R04740, EC 4.2.1.17). Catalysed by 3-hydroxyacyl-CoA dehydrogenase / enoyl-CoA hydratase / 3-hydroxybutyryl-CoA epimerase: MUG10_03160.
Step 7: (S)-3-Hydroxytetradecanoyl-CoA <=> 3-Oxotetradecanoyl-CoA. (S)-3-Hydroxytetradecanoyl-CoA + NAD+ <=> 3-Oxotetradecanoyl-CoA + NADH (R04739, EC 1.1.1.35). Catalysed by 3-hydroxyacyl-CoA dehydrogenase / enoyl-CoA hydratase / 3-hydroxybutyryl-CoA epimerase: MUG10_03160.
Step 8: 3-Oxotetradecanoyl-CoA <=> Lauroyl-CoA + Acetyl-CoA. Lauroyl-CoA + Acetyl-CoA <=> CoA + 3-Oxotetradecanoyl-CoA (R03858, EC 2.3.1.16). Catalysed by acetyl-CoA acyltransferase: MUG10_21860.
Step 9: Lauroyl-CoA => 2-trans-Dodecenoyl-CoA. Lauroyl-CoA + FAD <=> 2-trans-Dodecenoyl-CoA + FADH2 (R03857, EC 1.3.99.-). Catalysed by acyl-CoA dehydrogenase: MUG10_16585.
Step 10: 2-trans-Dodecenoyl-CoA <=> (S)-3-Hydroxydodecanoyl-CoA. (S)-3-Hydroxydodecanoyl-CoA <=> 2-trans-Dodecenoyl-CoA + H2O (R04170, EC 4.2.1.17). Catalysed by 3-hydroxyacyl-CoA dehydrogenase / enoyl-CoA hydratase / 3-hydroxybutyryl-CoA epimerase: MUG10_03160.
Step 11: (S)-3-Hydroxydodecanoyl-CoA <=> 3-Oxododecanoyl-CoA. (S)-3-Hydroxydodecanoyl-CoA + NAD+ <=> 3-Oxododecanoyl-CoA + NADH + H+ (R04741, EC 1.1.1.35). Catalysed by 3-hydroxyacyl-CoA dehydrogenase / enoyl-CoA hydratase / 3-hydroxybutyryl-CoA epimerase: MUG10_03160.
Step 12: 3-Oxododecanoyl-CoA <=> Decanoyl-CoA + Acetyl-CoA. Decanoyl-CoA + Acetyl-CoA <=> CoA + 3-Oxododecanoyl-CoA (R04742, EC 2.3.1.16). Catalysed by acetyl-CoA acyltransferase: MUG10_21860.
Step 13: Decanoyl-CoA => trans-Dec-2-enoyl-CoA. Decanoyl-CoA + FAD <=> trans-Dec-2-enoyl-CoA + FADH2 (R04754, EC 1.3.99.-). Catalysed by acyl-CoA dehydrogenase: MUG10_16585.
Step 14: trans-Dec-2-enoyl-CoA <=> (S)-Hydroxydecanoyl-CoA. (S)-Hydroxydecanoyl-CoA <=> trans-Dec-2-enoyl-CoA + H2O (R04744, EC 4.2.1.17). Catalysed by 3-hydroxyacyl-CoA dehydrogenase / enoyl-CoA hydratase / 3-hydroxybutyryl-CoA epimerase: MUG10_03160.
Step 15: (S)-Hydroxydecanoyl-CoA <=> 3-Oxodecanoyl-CoA. Reaction R04743. No gene is listed for this step.
Step 16: 3-Oxodecanoyl-CoA <=> Octanoyl-CoA + Acetyl-CoA. Octanoyl-CoA + Acetyl-CoA <=> CoA + 3-Oxodecanoyl-CoA (R03778, EC 2.3.1.16). Catalysed by acetyl-CoA acyltransferase: MUG10_21860.
Step 17: Octanoyl-CoA => trans-Oct-2-enoyl-CoA. Octanoyl-CoA + FAD <=> trans-Oct-2-enoyl-CoA + FADH2 (R03777, EC 1.3.99.-). Catalysed by acyl-CoA dehydrogenase: MUG10_16585.
Step 18: trans-Oct-2-enoyl-CoA <=> (S)-3-Hydroxyoctanoyl-CoA. (S)-3-Hydroxyoctanoyl-CoA <=> trans-Oct-2-enoyl-CoA + H2O (R04746, EC 4.2.1.17). Catalysed by 3-hydroxyacyl-CoA dehydrogenase / enoyl-CoA hydratase / 3-hydroxybutyryl-CoA epimerase: MUG10_03160.
Step 19: (S)-3-Hydroxyoctanoyl-CoA <=> 3-Oxooctanoyl-CoA. (S)-3-Hydroxyoctanoyl-CoA + NAD+ <=> 3-Oxooctanoyl-CoA + NADH + H+ (R04745, EC 1.1.1.35). Catalysed by 3-hydroxyacyl-CoA dehydrogenase / enoyl-CoA hydratase / 3-hydroxybutyryl-CoA epimerase: MUG10_03160.
Step 20: 3-Oxooctanoyl-CoA <=> Hexanoyl-CoA + Acetyl-CoA. Hexanoyl-CoA + Acetyl-CoA <=> CoA + 3-Oxooctanoyl-CoA (R04747, EC 2.3.1.16). Catalysed by acetyl-CoA acyltransferase: MUG10_21860.
Step 21: Hexanoyl-CoA => trans-Hex-2-enoyl-CoA. Hexanoyl-CoA + FAD <=> trans-Hex-2-enoyl-CoA + FADH2 (R04751, EC 1.3.99.-). Catalysed by acyl-CoA dehydrogenase: MUG10_16585.
Step 22: trans-Hex-2-enoyl-CoA <=> (S)-Hydroxyhexanoyl-CoA. (S)-Hydroxyhexanoyl-CoA <=> trans-Hex-2-enoyl-CoA + H2O (R04749, EC 4.2.1.17). Catalysed by 3-hydroxyacyl-CoA dehydrogenase / enoyl-CoA hydratase / 3-hydroxybutyryl-CoA epimerase: MUG10_03160.
Step 23: (S)-Hydroxyhexanoyl-CoA <=> 3-Oxohexanoyl-CoA. (S)-Hydroxyhexanoyl-CoA + NAD+ <=> 3-Oxohexanoyl-CoA + NADH + H+ (R04748, EC 1.1.1.35). Catalysed by 3-hydroxyacyl-CoA dehydrogenase / enoyl-CoA hydratase / 3-hydroxybutyryl-CoA epimerase: MUG10_03160.
Step 24: 3-Oxohexanoyl-CoA <=> Butanoyl-CoA + Acetyl-CoA. Acetyl-CoA + Butanoyl-CoA <=> CoA + 3-Oxohexanoyl-CoA (R01177, EC 2.3.1.16, 2.3.1.9). Catalysed by acetyl-CoA C-acetyltransferase: MUG10_09260, MUG10_03005; acetyl-CoA acyltransferase: MUG10_21860.
Step 25: Butanoyl-CoA => Crotonoyl-CoA. Butanoyl-CoA + FAD <=> FADH2 + Crotonoyl-CoA (R01175, EC 1.3.99.-). Catalysed by acyl-CoA dehydrogenase: MUG10_16585.
Step 26: Crotonoyl-CoA <=> (S)-3-Hydroxybutanoyl-CoA. (S)-3-Hydroxybutanoyl-CoA <=> Crotonoyl-CoA + H2O (R03026, EC 4.2.1.17). Catalysed by 3-hydroxyacyl-CoA dehydrogenase / enoyl-CoA hydratase / 3-hydroxybutyryl-CoA epimerase: MUG10_03160.
Step 27: (S)-3-Hydroxybutanoyl-CoA <=> Acetoacetyl-CoA. (S)-3-Hydroxybutanoyl-CoA + NAD+ <=> Acetoacetyl-CoA + NADH + H+ (R01975, EC 1.1.1.35). Catalysed by 3-hydroxyacyl-CoA dehydrogenase / enoyl-CoA hydratase / 3-hydroxybutyryl-CoA epimerase: MUG10_03160.
Step 28: Acetoacetyl-CoA <=> Acetyl-CoA. 2 Acetyl-CoA <=> CoA + Acetoacetyl-CoA (R00238, EC 2.3.1.16, 2.3.1.9). Catalysed by acetyl-CoA C-acetyltransferase: MUG10_09260, MUG10_03005; acetyl-CoA acyltransferase: MUG10_21860.

Further reactions
- Hexadecanoic acid <=> Palmitoyl-CoA. ATP + Hexadecanoic acid + CoA <=> AMP + Palmitoyl-CoA + Diphosphate (R01280, EC 6.2.1.3). Catalysed by long-chain-fatty-acid---CoA ligase: MUG10_22565.
- (S)-3-Hydroxybutanoyl-CoA <=> (R)-3-Hydroxybutanoyl-CoA (R03276, EC 5.1.2.3). Catalysed by 3-hydroxyacyl-CoA dehydrogenase / enoyl-CoA hydratase / 3-hydroxybutyryl-CoA epimerase: MUG10_03160.
- Glutaryl-CoA => Crotonoyl-CoA. Glutaryl-CoA + FAD <=> FADH2 + Crotonoyl-CoA + CO2 (R02487, EC 1.3.8.6). Catalysed by glutaryl-CoA dehydrogenase: MUG10_02260.
- Primary alcohol <=> Aldehyde. Primary alcohol + NAD+ <=> Aldehyde + NADH + H+ (R00623, EC 1.1.1.1). Catalysed by S-(hydroxymethyl)glutathione dehydrogenase / alcohol dehydrogenase: MUG10_14180, MUG10_06910.
- Aldehyde <=> Fatty acid. Aldehyde + NAD+ + H2O <=> Fatty acid + NADH + H+ (R00631, EC 1.2.1.3). Catalysed by aldehyde dehydrogenase (NAD+): MUG10_05665.

This pathway is Fatty acid degradation - Xanthomonas prunicola.
KEGG pathway xpr00071
Class: Metabolism > Lipid metabolism

Modules complete in this genome
- beta-Oxidation, acyl-CoA synthesis (M00086)
- beta-Oxidation (M00087)
